D-glycero-D-manno-heptose 7-phosphate biosynthesis in Glaciecola punicea ACAM 611

Class: Carbohydrate biosynthesis. Proteins placed by automatic annotation (unreviewed entries).

Sub-pathway: D-glycero-alpha-D-manno-heptose 7-phosphate and D-glycero-beta-D-manno-heptose 7-phosphate from sedoheptulose 7-phosphate
Step 1 of 1: D-sedoheptulose-7-phosphate isomerase (EC 5.3.1.28). Genes: gmhA (GPUN_2167, H5TDA5)
  2 D-sedoheptulose 7-phosphate = D-glycero-alpha-D-manno-heptose 7-phosphate + D-glycero-beta-D-manno-heptose 7-phosphate [RHEA:27489]
